Chloroalkane and chloroalkene degradation - Pseudomonas benzenivorans
KEGG pathway pbez00625
Organism: Pseudomonas benzenivorans (Prokaryotes > Bacteria > other Gammaproteobacteria > Pseudomonas)
The steps and any description are KEGG's general ones. This genome's genes are matched to them by orthology.
Only part of this genome's gene assignments is listed here.
Class: Metabolism > Xenobiotics biodegradation and metabolism

[Reactions]
* Formaldehyde => Formate. Formaldehyde + NAD+ + H2O <=> Formate + NADH + H+ (R00604, EC 1.2.1.46). Catalysed by glutathione-independent formaldehyde dehydrogenase: fdhA (SBP02_18830).
* trans-3-Chloro-2-propene-1-ol => trans-3-Chloroallyl aldehyde. trans-3-Chloro-2-propene-1-ol + NAD+ <=> trans-3-Chloroallyl aldehyde + NADH + H+ (R05233, EC 1.1.1.1). Catalysed by S-(hydroxymethyl)glutathione dehydrogenase / alcohol dehydrogenase: SBP02_14770.
* cis-3-Chloro-2-propene-1-ol => cis-3-Chloroallyl aldehyde. cis-3-Chloro-2-propene-1-ol + NAD+ <=> cis-3-Chloroallyl aldehyde + NADH + H+ (R05234, EC 1.1.1.1). Catalysed by S-(hydroxymethyl)glutathione dehydrogenase / alcohol dehydrogenase: SBP02_14770.
